Organism: Desulfococcus multivorans DSM 2059, genome GCF_002009335.2 (Thermodesulfobacteriota); 12 of 15 orthologous groups of one pathway present.

- AccB, Biotin carboxyl carrier protein (COG0511): B2D07_RS01715 (WP_020878383.1, 146 aa), B2D07_RS16925 (WP_020876067.1, 686 aa)
- AccC, Biotin carboxylase (COG0439; EC 6.3.4.14): B2D07_RS04620 (WP_020876892.1, 424 aa), B2D07_RS09445 (WP_020877171.1, 386 aa)
- FabD, Malonyl CoA-acyl carrier protein transacylase (COG0331; EC 2.3.1.39): B2D07_RS02815 (WP_020876106.1, 311 aa)
- FabH, 3-oxoacyl-[acyl-carrier-protein] synthase III (COG0332; EC 2.3.1.41;EC 2.3.1.180): B2D07_RS05930 (WP_020875466.1, 328 aa), B2D07_RS11515 (WP_020875140.1, 346 aa), B2D07_RS17990 (WP_040414378.1, 353 aa)
- FabG, 3-oxoacyl-[acyl-carrier-protein] reductase (COG1028; EC 1.1.1.100): B2D07_RS02235 (WP_020878612.1, 255 aa), B2D07_RS04200 (WP_020875418.1, 281 aa), B2D07_RS06530 (WP_234979144.1, 2288 aa), B2D07_RS10625 (WP_078081265.1, 248 aa), B2D07_RS12340 (WP_020875288.1, 249 aa), B2D07_RS13880 (WP_020876648.1, 248 aa), B2D07_RS14420 (WP_020877935.1, 267 aa), B2D07_RS15600 (WP_020877732.1, 271 aa)
- FabA, 3-hydroxymyristoyl/3-hydroxydecanoyl-[acyl carrier protein] dehydratase (COG0764; EC 4.2.1.59): B2D07_RS09355 (WP_020878231.1, 148 aa), B2D07_RS11510 (WP_020875139.1, 2375 aa)
- FabB, 3-oxoacyl-[acyl-carrier-protein] synthase (COG0304; EC 2.3.1.41): B2D07_RS13890 (WP_040414998.1, 413 aa)
- PaaJ, Acetyl-CoA acetyltransferase (COG0183; EC 2.3.1.9): B2D07_RS00430 (WP_020876257.1, 416 aa), B2D07_RS01740 (WP_020877220.1, 416 aa), B2D07_RS04420 (WP_020876850.1, 394 aa), B2D07_RS05585 (WP_020877083.1, 391 aa), B2D07_RS12195 (WP_020878749.1, 396 aa), B2D07_RS12240 (WP_020877922.1, 396 aa), B2D07_RS12345 (WP_020875287.1, 388 aa), B2D07_RS15110 (WP_020877632.1, 429 aa)
- FadB, 3-hydroxyacyl-CoA dehydrogenase (COG1250; EC 1.1.1.35): B2D07_RS01730 (WP_020877218.1, 285 aa), B2D07_RS04425 (WP_020876851.1, 801 aa), B2D07_RS05590 (WP_020877084.1, 283 aa), B2D07_RS12035 (WP_020875241.1, 294 aa), B2D07_RS12200 (WP_020878748.1, 374 aa), B2D07_RS12210 (WP_070962314.1, 680 aa), B2D07_RS12230 (WP_020875254.1, 284 aa), B2D07_RS12235 (WP_070962316.1, 680 aa), B2D07_RS19560 (WP_020878807.1, 318 aa)
- CaiD, Enoyl-CoA hydratase/carnithine racemase (COG1024; EC 4.2.1.17;EC 4.2.1.149): B2D07_RS02285 (WP_020877594.1, 258 aa), B2D07_RS04425 (WP_020876851.1, 801 aa), B2D07_RS04525 (WP_020876873.1, 238 aa), B2D07_RS07250 (WP_020876011.1, 247 aa), B2D07_RS09315 (WP_020878223.1, 258 aa), B2D07_RS10295 (WP_020875079.1, 254 aa), B2D07_RS11340 (WP_020875109.1, 262 aa), B2D07_RS12210 (WP_070962314.1, 680 aa), B2D07_RS12235 (WP_070962316.1, 680 aa), B2D07_RS12330 (WP_020875290.1, 255 aa), B2D07_RS12335 (WP_020875289.1, 377 aa), B2D07_RS14080 (WP_020878000.1, 260 aa)
- CaiA, Acyl-CoA dehydrogenase (COG1960; EC 1.3.99.-): B2D07_RS00435 (WP_020876258.1, 604 aa), B2D07_RS00490 (WP_020876270.1, 380 aa), B2D07_RS00495 (WP_020876271.1, 380 aa), B2D07_RS01735 (WP_020877219.1, 604 aa), B2D07_RS05600 (WP_020877086.1, 385 aa), B2D07_RS05615 (WP_020877090.1, 462 aa), B2D07_RS12030 (WP_020875240.1, 595 aa), B2D07_RS12190 (WP_020878750.1, 607 aa), B2D07_RS12380 (WP_070962329.1, 389 aa), B2D07_RS13175 (WP_020875895.1, 385 aa), B2D07_RS13875 (WP_020876649.1, 555 aa), B2D07_RS13985 (WP_020876627.1, 604 aa), B2D07_RS14085 (WP_020877999.1, 382 aa), B2D07_RS15640 (WP_276327567.1, 376 aa), B2D07_RS15820 (WP_020877775.1, 385 aa)
- AcpP, Acyl carrier protein (COG0236): B2D07_RS06530 (WP_234979144.1, 2288 aa), B2D07_RS06595 (WP_020876521.1, 83 aa), B2D07_RS07185 (WP_020876024.1, 963 aa), B2D07_RS09530 (WP_020878096.1, 85 aa), B2D07_RS11645 (WP_020875166.1, 81 aa), B2D07_RS13885 (WP_040415002.1, 77 aa)
Not found in this genome: AccA (COG0825), AccD (COG0777), FabI (COG0623)

Pathway or system: Fatty acids biosynthesis.
